A KEGG organism pathway
Organism: Candidatus Sneabacter namystus (Prokaryotes > Bacteria > Alphaproteobacteria > Sneabacter)
The steps and any description are KEGG's general ones. This genome's genes are matched to them by orthology.
Only part of this genome's gene assignments is listed here.

Reactions
CDP-diacylglycerol => Phosphatidylglycerophosphate. CDP-diacylglycerol + sn-Glycerol 3-phosphate <=> CMP + Phosphatidylglycerophosphate (R01801, EC 2.7.8.5). Catalysed by CDP-diacylglycerol---glycerol-3-phosphate 3-phosphatidyltransferase: pgsA (FZC37_00555).

The pathway described above: Glycerophospholipid metabolism - Candidatus Sneabacter namystus
KEGG pathway snay00564
Class: Metabolism > Lipid metabolism
